EMBL GEMs Martelella mediterranea DSM 17316 MACL11: Alanine and Aspartate Metabolism
Organism: Martelella mediterranea DSM 17316 MACL11
8 reactions and 14 genes.
The model file names no subsystems; reactions are grouped by the subsystem or pathway that their identifiers have in BiGG, VMH, KEGG or MetaCyc, so a group may be only a fragment of its pathway.

- L-Alanine <-> D-Alanine in the cytosol. Alanine racemase (EC 5.1.1.1), encoded by WP_018066482.1.
- D-Alanine + Flavin adenine dinucleotide oxidized + H2O -> Flavin adenine dinucleotide reduced + Ammonium + Pyruvate in the cytosol. D-Amino acid dehydrogenase (EC 1.4.99.1), encoded by WP_018064660.1.
- 2-Oxoglutarate + L-Alanine <-> L-Glutamate + Pyruvate in the cytosol. L-alanine transaminase (EC 2.6.1.2), encoded by WP_018064387.1 or WP_018065959.1 or WP_018067059.1.
- 2-Oxoglutarate + L-Aspartate <-> L-Glutamate + Oxaloacetate in the cytosol. Aspartate transaminase (EC 2.6.1.1), encoded by WP_018063628.1 or WP_018063927.1 or WP_018064387.1 or WP_018066214.1 or WP_018066555.1.
- L-Alanine + Oxaloacetate <-> L-Aspartate + Pyruvate in the cytosol. E L-alanine-alpha-keto acid aminotransferase (EC 2.6.1.12), encoded by WP_018063460.1.
- L-Aspartate + ATP + L-Glutamine + H2O -> AMP + L-Asparagine + L-Glutamate + H+ + Diphosphate in the cytosol. Asparagine synthase (glutamine-hydrolysing) (EC 6.3.5.4), encoded by WP_026173256.1.
- L-Asparagine + H2O -> L-Aspartate + Ammonium in the cytosol. L-asparaginase (EC 3.5.1.38), encoded by WP_018067380.1 or WP_018067653.1.
- L-Aspartate + H2O + O2 -> Hydrogen peroxide + Ammonium + Oxaloacetate in the cytosol. L-aspartate oxidase (EC 1.4.3.2), encoded by WP_018065705.1.

Genes: WP_018066482.1, WP_018064387.1, WP_018065959.1, WP_018067059.1, WP_018067380.1, WP_018067653.1, WP_026173256.1, WP_018065705.1, WP_018063628.1, WP_018063927.1, WP_018066214.1, WP_018066555.1, WP_018063460.1, WP_018064660.1